One subsystem of cokagem C.okamuranus carotenoid curated, a genome-scale metabolic model of Cladosiphon okamuranus: 6 reactions and 26 genes.

- 2 an oxidized ferredoxin [iron-sulfur] cluster + pyruvate + CoA <=> acetyl-CoA + H+ + CO2 + 2 a reduced ferredoxin [iron-sulfur] cluster in the cytosol. pyruvate oxidoreductase, encoded by (g6722.t1) or (g16637.t1) or (g14829.t1).
- 2 acetyl-CoA <=> acetoacetyl-CoA + CoA in the cytosol. acetyl-CoA acetyltransferase, encoded by (g14099.t1) or (g7984.t1) or (g13201.t1).
- (S)-3-hydroxybutanoyl-CoA + NAD+ <=> H+ + NADH + acetoacetyl-CoA in the cytosol. (S)-3-hydroxybutanoyl-CoA dehydrogeanse, encoded by (g3371.t1) or (g12553.t1) or (g3527.t1) or (g7899.t1) or (g17267.t1) or (g14423.t1) or (g10833.t1) or (g10495.t1) or (g10495.t2) or (g3370.t1).
- (S)-3-hydroxybutanoyl-CoA <=> H2O + crotonyl-CoA in the cytosol. (S)-3-hydroxybutanoyl-CoA dehydrogenase, encoded by (g10495.t1) or (g10495.t2) or (g3370.t1) or (g13924.t1) or (g13924.t2) or (g15746.t1) or (g14423.t1) or (g3371.t1).
- crotonyl-CoA + a reduced electron-transfer flavoprotein => H+ + an oxidized electron-transfer flavoprotein + butanoyl-CoA in the cytosol. butanoyl-CoA dehydrogenase, encoded by (g18806.t1) or (g18806.t3) or (g18806.t2).
- butan-1-ol + NAD+ <=> H+ + butan-1-al + NADH in the cytosol. rxn02527, encoded by (g14027.t1) or (g14026.t1) or (g7336.t1) or (g11458.t1).

Subsystem: pyruvate fermentation to butanol I